Organism: Paraburkholderia fungorum. Proteins placed by automatic annotation (unreviewed entries).

Sub-pathway: (S)-tetrahydrodipicolinate from L-aspartate
Step 1 of 4: aspartate kinase (EC 2.7.2.4). Genes: SAMN05443245_2189 (A0A1H1CJU1)
  L-aspartate + ATP = 4-phospho-L-aspartate + ADP [RHEA:23776]
Step 2 of 4: aspartate-semialdehyde dehydrogenase (EC 1.2.1.11). Genes: asd (SAMN05443245_3320, A0A1H1GVW8)
  L-aspartate 4-semialdehyde + phosphate + NADP(+) = 4-phospho-L-aspartate + NADPH + H(+) [RHEA:24284]
Step 3 of 4: 4-hydroxy-tetrahydrodipicolinate synthase (EC 4.3.3.7). Genes: dapA (SAMN05443245_2232, A0A1H1CMV5), dapA (SAMN05443245_3909, A0A1H1HHA9), SAMN05443245_5454 (A0A1H1IP45)
  L-aspartate 4-semialdehyde + pyruvate = (2S,4S)-4-hydroxy-2,3,4,5-tetrahydrodipicolinate + H2O + H(+) [RHEA:34171]
Step 4 of 4: 4-hydroxy-tetrahydrodipicolinate reductase (EC 1.17.1.8). Genes: dapB (SAMN05443245_3020, A0A1H1EAU7)
  (S)-2,3,4,5-tetrahydrodipicolinate + NADP(+) + H2O = (2S,4S)-4-hydroxy-2,3,4,5-tetrahydrodipicolinate + NADPH + H(+) [RHEA:35331]
  (S)-2,3,4,5-tetrahydrodipicolinate + NAD(+) + H2O = (2S,4S)-4-hydroxy-2,3,4,5-tetrahydrodipicolinate + NADH + H(+) [RHEA:35323]

Sub-pathway: LL-2,6-diaminopimelate from (S)-tetrahydrodipicolinate (succinylase route)
Step 1 of 3: 2,3,4,5-tetrahydropyridine-2,6-dicarboxylate N-succinyltransferase (EC 2.3.1.117). Genes: dapD (SAMN05443245_2142, A0A1H1CGK0)
  (S)-2,3,4,5-tetrahydrodipicolinate + succinyl-CoA + H2O = (S)-2-succinylamino-6-oxoheptanedioate + CoA [RHEA:17325]
Step 3 of 3: succinyl-diaminopimelate desuccinylase (EC 3.5.1.18). Genes: dapE (SAMN05443245_2144, A0A1H1CGQ7)
  N-succinyl-(2S,6S)-2,6-diaminopimelate + H2O = (2S,6S)-2,6-diaminopimelate + succinate [RHEA:22608]

Sub-pathway: DL-2,6-diaminopimelate from LL-2,6-diaminopimelate
Step 1 of 1: diaminopimelate epimerase (EC 5.1.1.7). Genes: dapF (SAMN05443245_0395, A0A1H0Z2D9)
  (2S,6S)-2,6-diaminopimelate = meso-2,6-diaminopimelate [RHEA:15393]

Sub-pathway: L-lysine from DL-2,6-diaminopimelate
Step 1 of 1: diaminopimelate decarboxylase (EC 4.1.1.20). Genes: lysA (SAMN05443245_3243, A0A1H1ESN0), lysA (SAMN05443245_5793, A0A1H1IXF4)
  meso-2,6-diaminopimelate + H(+) = L-lysine + CO2 [RHEA:15101]

Pathway: L-lysine biosynthesis via DAP pathway (amino-acid biosynthesis) in Paraburkholderia fungorum.
